Cell Envelope Biosynthesis in Rhizobium oryzae CGMCC 1 7048
Subsystem of EMBL GEMs Rhizobium oryzae CGMCC 1 7048, a genome-scale metabolic model of Rhizobium oryzae CGMCC 1 7048. It holds 123 reactions and 60 genes.
The model file names no subsystems; reactions are grouped by the subsystem or pathway that their identifiers have in BiGG, VMH, KEGG or MetaCyc, so a group may be only a fragment of its pathway.

1. 3-oxoacyl-[acyl-carrier-protein] reductase (n-C4:0), EC 1.1.1.100
   Acetoacetyl-ACP + H+ + NADPH ⇌ (3R)-3-Hydroxyacyl-[acyl-carrier protein] + NADP+  (cytosol)
   Genes: WP_075625569.1 or WP_075626274.1 or WP_075627649.1 or WP_075628972.1 or WP_075629640.1

2. 3-hydroxyacyl-[acyl-carrier-protein] dehydratase (n-C4:0), EC 4.2.1.58
   (3R)-3-Hydroxyacyl-[acyl-carrier protein] → But-2-enoyl-[acyl-carrier protein] + H2O  (cytosol)
   Genes: WP_075626523.1 or WP_075627778.1 or WP_075628442.1 or WP_075629457.1

3. Enoyl-[acyl-carrier-protein] reductase (NADH) (n-C4:0), EC 2.3.1.-
   But-2-enoyl-[acyl-carrier protein] + H+ + NADH → Butyryl-ACP (n-C4:0ACP) + NAD+  (cytosol)
   Genes: WP_075628440.1 or WP_075629102.1

4. 3-oxoacyl-[acyl-carrier-protein] synthase (n-C6:0), EC 2.3.1.86
   Butyryl-ACP (n-C4:0ACP) + H+ + Malonyl-[acyl-carrier protein] → 3-Oxohexanoyl-[acyl-carrier protein] + Acyl carrier protein + CO2  (cytosol)
   Genes: WP_075627706.1 or WP_075628441.1 or WP_075628970.1 or WP_075628993.1

5. 3-oxoacyl-[acyl-carrier-protein] reductase (n-C6:0), EC 2.3.1.86
   3-Oxohexanoyl-[acyl-carrier protein] + H+ + NADPH ⇌ (R)-3-Hydroxyhexanoyl-[acyl-carrier protein] + NADP+  (cytosol)
   Genes: WP_075625569.1 or WP_075626274.1 or WP_075627649.1 or WP_075628972.1 or WP_075629640.1

6. 3-hydroxyacyl-[acyl-carrier-protein] dehydratase (n-C6:0), EC 4.2.1.59
   (R)-3-Hydroxyhexanoyl-[acyl-carrier protein] → H2O + Trans-Hex-2-enoyl-[acyl-carrier protein]  (cytosol)
   Genes: WP_075626523.1 or WP_075627778.1 or WP_075628442.1 or WP_075629457.1

7. Enoyl-[acyl-carrier-protein] reductase (NADH) (n-C6:0), EC 2.3.1.-
   H+ + NADH + Trans-Hex-2-enoyl-[acyl-carrier protein] → Hexanoyl-ACP (n-C6:0ACP) + NAD+  (cytosol)
   Genes: WP_075628440.1 or WP_075629102.1

8. 3-oxoacyl-[acyl-carrier-protein] synthase (n-C8:0), EC 2.3.1.86
   H+ + Hexanoyl-ACP (n-C6:0ACP) + Malonyl-[acyl-carrier protein] → 3-Oxooctanoyl-[acyl-carrier protein] + Acyl carrier protein + CO2  (cytosol)
   Genes: WP_075627706.1 or WP_075628441.1 or WP_075628970.1 or WP_075628993.1

9. 3-oxoacyl-[acyl-carrier-protein] reductase (n-C8:0), EC 2.3.1.86
   3-Oxooctanoyl-[acyl-carrier protein] + H+ + NADPH ⇌ (R)-3-Hydroxyoctanoyl-[acyl-carrier protein] + NADP+  (cytosol)
   Genes: WP_075625569.1 or WP_075626274.1 or WP_075627649.1 or WP_075628972.1 or WP_075629640.1

10. 3-hydroxyacyl-[acyl-carrier-protein] dehydratase (n-C8:0), EC 4.2.1.59
   (R)-3-Hydroxyoctanoyl-[acyl-carrier protein] → H2O + Trans-Oct-2-enoyl-[acyl-carrier protein]  (cytosol)
   Genes: WP_075626523.1 or WP_075627778.1 or WP_075628442.1 or WP_075629457.1

11. Enoyl-[acyl-carrier-protein] reductase (NADH) (n-C8:0), EC 2.3.1.-
   H+ + NADH + Trans-Oct-2-enoyl-[acyl-carrier protein] → NAD+ + Octanoyl-ACP (n-C8:0ACP)  (cytosol)
   Genes: WP_075628440.1 or WP_075629102.1

12. 3-oxoacyl-[acyl-carrier-protein] synthase (n-C10:0), EC 2.3.1.86
   H+ + Malonyl-[acyl-carrier protein] + Octanoyl-ACP (n-C8:0ACP) → 3-Oxodecanoyl-[acyl-carrier protein] + Acyl carrier protein + CO2  (cytosol)
   Genes: WP_075627706.1 or WP_075628441.1 or WP_075628970.1 or WP_075628993.1

13. 3-oxoacyl-[acyl-carrier-protein] reductase (n-C10:0), EC 2.3.1.86
   3-Oxodecanoyl-[acyl-carrier protein] + H+ + NADPH ⇌ (R)-3-Hydroxydecanoyl-[acyl-carrier protein] + NADP+  (cytosol)
   Genes: WP_075625569.1 or WP_075626274.1 or WP_075627649.1 or WP_075628972.1 or WP_075629640.1

14. 3-hydroxyacyl-[acyl-carrier-protein] dehydratase (n-C10:0), EC 4.2.1.59
   (R)-3-Hydroxydecanoyl-[acyl-carrier protein] → H2O + Trans-Dec-2-enoyl-[acyl-carrier protein]  (cytosol)
   Genes: WP_075626523.1 or WP_075627778.1 or WP_075628442.1 or WP_075629457.1

15. Enoyl-[acyl-carrier-protein] reductase (NADH) (n-C10:0), EC 2.3.1.-
   H+ + NADH + Trans-Dec-2-enoyl-[acyl-carrier protein] → Decanoyl-ACP (n-C10:0ACP) + NAD+  (cytosol)
   Genes: WP_075628440.1 or WP_075629102.1

16. 3-oxoacyl-[acyl-carrier-protein] synthase (n-C12:0), EC 2.3.1.86
   Decanoyl-ACP (n-C10:0ACP) + H+ + Malonyl-[acyl-carrier protein] → 3-Oxododecanoyl-[acyl-carrier protein] + Acyl carrier protein + CO2  (cytosol)
   Genes: WP_075627706.1 or WP_075628441.1 or WP_075628970.1 or WP_075628993.1

17. 3-oxoacyl-[acyl-carrier-protein] reductase (n-C12:0), EC 2.3.1.86
   3-Oxododecanoyl-[acyl-carrier protein] + H+ + NADPH ⇌ (R)-3-Hydroxydodecanoyl-[acyl-carrier protein] + NADP+  (cytosol)
   Genes: WP_075625569.1 or WP_075626274.1 or WP_075627649.1 or WP_075628972.1 or WP_075629640.1

18. 3-hydroxyacyl-[acyl-carrier-protein] dehydratase (n-C12:0), EC 4.2.1.59
   (R)-3-Hydroxydodecanoyl-[acyl-carrier protein] → H2O + Trans-Dodec-2-enoyl-[acyl-carrier protein]  (cytosol)
   Genes: WP_075626523.1 or WP_075627778.1 or WP_075628442.1 or WP_075629457.1

19. Enoyl-[acyl-carrier-protein] reductase (NADH) (n-C12:0), EC 2.3.1.-
   H+ + NADH + Trans-Dodec-2-enoyl-[acyl-carrier protein] → Dodecanoyl-ACP (n-C12:0ACP) + NAD+  (cytosol)
   Genes: WP_075628440.1 or WP_075629102.1

20. 3-oxoacyl-[acyl-carrier-protein] synthase (n-C14:0), EC 2.3.1.86
   Dodecanoyl-ACP (n-C12:0ACP) + H+ + Malonyl-[acyl-carrier protein] → 3-Oxotetradecanoyl-[acyl-carrier protein] + Acyl carrier protein + CO2  (cytosol)
   Genes: WP_075627706.1 or WP_075628441.1 or WP_075628970.1 or WP_075628993.1

21. 3-oxoacyl-[acyl-carrier-protein] reductase (n-C14:0), EC 2.3.1.86
   3-Oxotetradecanoyl-[acyl-carrier protein] + H+ + NADPH ⇌ (R)-3-Hydroxytetradecanoyl-[acyl-carrier protein] + NADP+  (cytosol)
   Genes: WP_075625569.1 or WP_075626274.1 or WP_075627649.1 or WP_075628972.1 or WP_075629640.1

22. 3-hydroxyacyl-[acyl-carrier-protein] dehydratase (n-C14:0), EC 4.2.1.59
   (R)-3-Hydroxytetradecanoyl-[acyl-carrier protein] → H2O + Trans-Tetradec-2-enoyl-[acyl-carrier protein]  (cytosol)
   Genes: WP_075626523.1 or WP_075627778.1 or WP_075628442.1 or WP_075629457.1

23. Enoyl-[acyl-carrier-protein] reductase (NADH) (n-C14:0), EC 2.3.1.-
   H+ + NADH + Trans-Tetradec-2-enoyl-[acyl-carrier protein] → Myristoyl-ACP (n-C14:0ACP) + NAD+  (cytosol)
   Genes: WP_075628440.1 or WP_075629102.1

24. 3-oxoacyl-[acyl-carrier-protein] synthase (n-C16:0), EC 2.3.1.86
   H+ + Malonyl-[acyl-carrier protein] + Myristoyl-ACP (n-C14:0ACP) → 3-Oxohexadecanoyl-[acyl-carrier protein] + Acyl carrier protein + CO2  (cytosol)
   Genes: WP_075627706.1 or WP_075628441.1 or WP_075628970.1 or WP_075628993.1

25. 3-oxoacyl-[acyl-carrier-protein] reductase (n-C16:0), EC 2.3.1.86
   3-Oxohexadecanoyl-[acyl-carrier protein] + H+ + NADPH ⇌ R-3-hydroxypalmitoyl-[acyl-carrier protein] + NADP+  (cytosol)
   Genes: WP_075625569.1 or WP_075626274.1 or WP_075627649.1 or WP_075628972.1 or WP_075629640.1

26. 3-hydroxyacyl-[acyl-carrier-protein] dehydratase (n-C16:0), EC 4.2.1.59
   R-3-hydroxypalmitoyl-[acyl-carrier protein] → H2O + Trans-Hexadec-2-enoyl-[acyl-carrier protein]  (cytosol)
   Genes: WP_075626523.1 or WP_075627778.1 or WP_075628442.1 or WP_075629457.1

27. Enoyl-[acyl-carrier-protein] reductase (NADH) (n-C16:0), EC 1.3.1.9
   H+ + NADH + Trans-Hexadec-2-enoyl-[acyl-carrier protein] → NAD+ + Palmitoyl-ACP (n-C16:0ACP)  (cytosol)
   Genes: WP_075628440.1 or WP_075629102.1

28. 3-oxoacyl-[acyl-carrier-protein] synthase (n-C18:0), EC 2.3.1.41
   H+ + Malonyl-[acyl-carrier protein] + Palmitoyl-ACP (n-C16:0ACP) → 3-Oxooctadecanoyl-[acyl-carrier protein] + Acyl carrier protein + CO2  (cytosol)
   Genes: WP_075627706.1 or WP_075628441.1 or WP_075628970.1 or WP_075628993.1

29. 3-oxoacyl-[acyl-carrier-protein] reductase (n-C18:0), EC 1.1.1.100
   3-Oxooctadecanoyl-[acyl-carrier protein] + H+ + NADPH ⇌ (R)-3-Hydroxyoctadecanoyl-[acyl-carrier protein] + NADP+  (cytosol)
   Genes: WP_075625569.1 or WP_075626274.1 or WP_075627649.1 or WP_075628972.1 or WP_075629640.1

30. 3-hydroxyacyl-[acyl-carrier-protein] dehydratase (n-C18:0), EC 4.2.1.61
   (R)-3-Hydroxyoctadecanoyl-[acyl-carrier protein] → H2O + Trans-octadec-2-enoyl-[acyl-carrier protein]  (cytosol)
   Genes: WP_075626523.1 or WP_075627778.1 or WP_075628442.1 or WP_075629457.1

31. Enoyl-[acyl-carrier-protein] reductase (NADH) (n-C18:0), EC 1.3.1.9
   H+ + NADH + Trans-octadec-2-enoyl-[acyl-carrier protein] → NAD+ + Octadecanoyl-ACP (n-C18:0ACP)  (cytosol)
   Genes: WP_075628440.1 or WP_075629102.1

32. Enoyl-[acyl-carrier-protein] reductase (NADPH) (n-C18:0), EC 1.3.1.10
   H+ + NADPH + Trans-octadec-2-enoyl-[acyl-carrier protein] → NADP+ + Octadecanoyl-ACP (n-C18:0ACP)  (cytosol)
   Genes: WP_075628440.1 or WP_075629102.1

33. Acyl-[acyl-carrier-protein] synthetase (n-C14:0), EC 6.2.1.20
   Acyl carrier protein + ATP + Tetradecanoate (n-C14:0) → AMP + Myristoyl-ACP (n-C14:0ACP) + Diphosphate  (cytosol)
   Genes: WP_092742389.1 or (WP_075628971.1 and WP_083639610.1)

34. Acyl-[acyl-carrier-protein] synthetase  (n-C14:1), EC 6.2.1.20
   Acyl carrier protein + ATP + Tetradecenoate (n-C14:1) → AMP + Diphosphate + Cis-tetradec-7-enoyl-[acyl-carrier protein] (n-C14:1)  (cytosol)
   Genes: WP_092742389.1 or (WP_075628971.1 and WP_083639610.1)

35. 3-oxoacyl-[acyl-carrier-protein] synthase (n-C16:1), EC 2.3.1.41
   H+ + Malonyl-[acyl-carrier protein] + Cis-tetradec-7-enoyl-[acyl-carrier protein] (n-C14:1) → 3-oxo-cis-palm-9-eoyl-[acyl-carrier protein] + Acyl carrier protein + CO2  (cytosol)
   Genes: WP_075627706.1 or WP_075628441.1 or WP_075628970.1 or WP_075628993.1

36. 3-oxoacyl-[acyl-carrier-protein] reductase (n-C16:1), EC 1.1.1.100
   3-oxo-cis-palm-9-eoyl-[acyl-carrier protein] + H+ + NADPH → (R)-3-hydroxy-cis-palm-9-eoyl-[acyl-carrier protein] + NADP+  (cytosol)
   Genes: WP_075625569.1 or WP_075626274.1 or WP_075627649.1 or WP_075628972.1 or WP_075629640.1

37. 3-hydroxyacyl-[acyl-carrier-protein] dehydratase (n-C16:1), EC 4.2.1.61
   (R)-3-hydroxy-cis-palm-9-eoyl-[acyl-carrier protein] → H2O + Trans-3-cis-9-palmitoleoyl-[acyl-carrier protein]  (cytosol)
   Genes: WP_075626523.1 or WP_075627778.1 or WP_075628442.1 or WP_075629457.1

38. Enoyl-[acyl-carrier-protein] reductase (NADH) (n-C16:1), EC 1.3.1.9
   H+ + NADH + Trans-3-cis-9-palmitoleoyl-[acyl-carrier protein] → Cis-hexadec-9-enoyl-[acyl-carrier protein] (n-C16:1) + NAD+  (cytosol)
   Genes: WP_075628440.1 or WP_075629102.1

39. 3-oxoacyl-[acyl-carrier-protein] synthase (n-C18:1), EC 2.3.1.179
   H+ + Cis-hexadec-9-enoyl-[acyl-carrier protein] (n-C16:1) + Malonyl-[acyl-carrier protein] → 3-oxo-cis-vacc-11-enoyl-[acyl-carrier protein] + Acyl carrier protein + CO2  (cytosol)
   Genes: WP_075627706.1 or WP_075628441.1 or WP_075628970.1 or WP_075628993.1

40. 3-oxoacyl-[acyl-carrier-protein] reductase (n-C18:1), EC 1.1.1.100
   3-oxo-cis-vacc-11-enoyl-[acyl-carrier protein] + H+ + NADPH → (R)-3-hydroxy-cis-vacc-11-enoyl-[acyl-carrier protein] + NADP+  (cytosol)
   Genes: WP_075625569.1 or WP_075626274.1 or WP_075627649.1 or WP_075628972.1 or WP_075629640.1

41. 3-hydroxyacyl-[acyl-carrier-protein] dehydratase (n-C18:1), EC 4.2.1.61
   (R)-3-hydroxy-cis-vacc-11-enoyl-[acyl-carrier protein] → H2O + Trans-3-cis-11-vacceoyl-[acyl-carrier protein]  (cytosol)
   Genes: WP_075626523.1 or WP_075627778.1 or WP_075628442.1 or WP_075629457.1

42. Enoyl-[acyl-carrier-protein] reductase (NADH) (n-C18:1), EC 1.3.1.9
   H+ + NADH + Trans-3-cis-11-vacceoyl-[acyl-carrier protein] → NAD+ + Cis-octadec-11-enoyl-[acyl-carrier protein] (n-C18:1)  (cytosol)
   Genes: WP_075628440.1 or WP_075629102.1

43. Enoyl-[acyl-carrier-protein] reductase (NADPH) (n-C18:1), EC 1.3.1.10
   H+ + NADPH + Trans-3-cis-11-vacceoyl-[acyl-carrier protein] → NADP+ + Cis-octadec-11-enoyl-[acyl-carrier protein] (n-C18:1)  (cytosol)
   Genes: WP_075628440.1 or WP_075629102.1

44. Acyl-[acyl-carrier-protein] synthetase  (n-C16:0), EC 6.2.1.20
   Acyl carrier protein + ATP + Hexadecanoate (n-C16:0) → AMP + Palmitoyl-ACP (n-C16:0ACP) + Diphosphate  (cytosol)
   Genes: WP_092742389.1 or (WP_075628971.1 and WP_083639610.1)

45. Acyl-[acyl-carrier-protein] synthetase  (n-C16:1)
   Acyl carrier protein + ATP + Hexadecenoate (n-C16:1) → AMP + Cis-hexadec-9-enoyl-[acyl-carrier protein] (n-C16:1) + Diphosphate  (cytosol)
   Genes: WP_092742389.1 or (WP_075628971.1 and WP_083639610.1)

46. Acyl-[acyl-carrier-protein] synthetase  (n-C18:1)
   Acyl carrier protein + ATP + Octadecenoate (n-C18:1) → AMP + Cis-octadec-11-enoyl-[acyl-carrier protein] (n-C18:1) + Diphosphate  (cytosol)
   Genes: WP_092742389.1 or (WP_075628971.1 and WP_083639610.1)

47. Acyl-[acyl-carrier-protein] synthetase  (n-C18:0), EC 6.2.1.20
   Acyl carrier protein + ATP + Octadecanoate (n-C18:0) → AMP + Octadecanoyl-ACP (n-C18:0ACP) + Diphosphate  (cytosol)
   Genes: WP_092742389.1 or (WP_075628971.1 and WP_083639610.1)

48. Acyl-[acyl-carrier-protein] synthetase  (n-C12:0), EC 6.2.1.
   Acyl carrier protein + ATP + Dodecanoate (n-C12:0) → AMP + Dodecanoyl-ACP (n-C12:0ACP) + Diphosphate  (cytosol)
   Genes: WP_092742389.1 or (WP_075628971.1 and WP_083639610.1)

49. Acyl-[acyl-carrier-protein] synthetase  (n-C10:0), EC 6.2.1.20
   Acyl carrier protein + ATP + Decanoate (n-C10:0) → AMP + Decanoyl-ACP (n-C10:0ACP) + Diphosphate  (cytosol)
   Genes: WP_092742389.1 or (WP_075628971.1 and WP_083639610.1)

50. Acyl-[acyl-carrier-protein] synthetase  (n-C8:0), EC 6.2.1.
   Acyl carrier protein + ATP + Octanoate (n-C8:0) → AMP + Octanoyl-ACP (n-C8:0ACP) + Diphosphate  (cytosol)
   Genes: WP_092742389.1 or (WP_075628971.1 and WP_083639610.1)

51. Enoyl-[acyl-carrier-protein] reductase (NADPH) (n-C16:1), EC 1.3.1.10
   H+ + NADPH + Trans-3-cis-9-palmitoleoyl-[acyl-carrier protein] → Cis-hexadec-9-enoyl-[acyl-carrier protein] (n-C16:1) + NADP+  (cytosol)
   Genes: WP_075628440.1 or WP_075629102.1

52. Enoyl-[acyl-carrier-protein] reductase (NADPH) (n-C16:0), EC 1.3.1.10
   H+ + NADPH + Trans-Hexadec-2-enoyl-[acyl-carrier protein] → NADP+ + Palmitoyl-ACP (n-C16:0ACP)  (cytosol)
   Genes: WP_075628440.1 or WP_075629102.1

53. Enoyl-[acyl-carrier-protein] reductase (NADPH) (n-C14:0), EC 2.3.1.86
   H+ + NADPH + Trans-Tetradec-2-enoyl-[acyl-carrier protein] → Myristoyl-ACP (n-C14:0ACP) + NADP+  (cytosol)
   Genes: WP_075628440.1 or WP_075629102.1

54. Enoyl-[acyl-carrier-protein] reductase (NADPH) (n-C12:0), EC 2.3.1.86
   H+ + NADPH + Trans-Dodec-2-enoyl-[acyl-carrier protein] → Dodecanoyl-ACP (n-C12:0ACP) + NADP+  (cytosol)
   Genes: WP_075628440.1 or WP_075629102.1

55. Enoyl-[acyl-carrier-protein] reductase (NADPH) (n-C10:0), EC 2.3.1.86
   H+ + NADPH + Trans-Dec-2-enoyl-[acyl-carrier protein] → Decanoyl-ACP (n-C10:0ACP) + NADP+  (cytosol)
   Genes: WP_075628440.1 or WP_075629102.1

56. Trans-2-decenoyl-ACP isomerase
   Trans-Dec-2-enoyl-[acyl-carrier protein] ⇌ Cis-dec-3-enoyl-[acyl-carrier protein] (n-C10:1)  (cytosol)
   Genes: WP_075627778.1 or WP_075628442.1

57. 3-oxoacyl-[acyl-carrier-protein] synthase (n-C12:1), EC 2.3.1.41
   Cis-dec-3-enoyl-[acyl-carrier protein] (n-C10:1) + H+ + Malonyl-[acyl-carrier protein] → 3-oxo-cis-dodec-5-enoyl-[acyl-carrier protein] + Acyl carrier protein + CO2  (cytosol)
   Genes: WP_075627706.1 or WP_075628441.1 or WP_075628970.1 or WP_075628993.1

58. 3-oxoacyl-[acyl-carrier-protein] reductase (n-C12:1), EC 1.1.1.100
   3-oxo-cis-dodec-5-enoyl-[acyl-carrier protein] + H+ + NADPH → (R)-3-hydroxy-cis-dodec-5-enoyl-[acyl-carrier protein] + NADP+  (cytosol)
   Genes: WP_075625569.1 or WP_075626274.1 or WP_075627649.1 or WP_075628972.1 or WP_075629640.1

59. 3-hydroxyacyl-[acyl-carrier-protein] dehydratase (n-C12:1), EC 4.2.1.61
   (R)-3-hydroxy-cis-dodec-5-enoyl-[acyl-carrier protein] → H2O + Trans-3-cis-5-dodecenoyl-[acyl-carrier protein]  (cytosol)
   Genes: WP_075626523.1 or WP_075627778.1 or WP_075628442.1 or WP_075629457.1

60. Enoyl-[acyl-carrier-protein] reductase (NADH) (n-C12:1), EC 1.3.1.9
   H+ + NADH + Trans-3-cis-5-dodecenoyl-[acyl-carrier protein] → Cis-dodec-5-enoyl-[acyl-carrier protein] (n-C12:1) + NAD+  (cytosol)
   Genes: WP_075628440.1 or WP_075629102.1

61. 3-oxoacyl-[acyl-carrier-protein] synthase (n-C14:1), EC 2.3.1.41
   Cis-dodec-5-enoyl-[acyl-carrier protein] (n-C12:1) + H+ + Malonyl-[acyl-carrier protein] → 3-oxo-cis-myristol-7-eoyl-[acyl-carrier protein] + Acyl carrier protein + CO2  (cytosol)
   Genes: WP_075627706.1 or WP_075628441.1 or WP_075628970.1 or WP_075628993.1

62. 3-oxoacyl-[acyl-carrier-protein] reductase (n-C14:1), EC 1.1.1.100
   3-oxo-cis-myristol-7-eoyl-[acyl-carrier protein] + H+ + NADPH → (R)-3-hydroxy-cis-myristol-7-eoyl-[acyl-carrier protein] + NADP+  (cytosol)
   Genes: WP_075625569.1 or WP_075626274.1 or WP_075627649.1 or WP_075628972.1 or WP_075629640.1

63. 3-hydroxyacyl-[acyl-carrier-protein] dehydratase (n-C14:1), EC 4.2.1.61
   (R)-3-hydroxy-cis-myristol-7-eoyl-[acyl-carrier protein] → H2O + Trans-3-cis-7-myristoleoyl-[acyl-carrier protein]  (cytosol)
   Genes: WP_075626523.1 or WP_075627778.1 or WP_075628442.1 or WP_075629457.1

64. Enoyl-[acyl-carrier-protein] reductase (NADH) (n-C14:1), EC 1.3.1.9
   H+ + NADH + Trans-3-cis-7-myristoleoyl-[acyl-carrier protein] → NAD+ + Cis-tetradec-7-enoyl-[acyl-carrier protein] (n-C14:1)  (cytosol)
   Genes: WP_075628440.1 or WP_075629102.1

65. Enoyl-[acyl-carrier-protein] reductase (NADPH) (n-C14:1), EC 1.3.1.10
   H+ + NADPH + Trans-3-cis-7-myristoleoyl-[acyl-carrier protein] → NADP+ + Cis-tetradec-7-enoyl-[acyl-carrier protein] (n-C14:1)  (cytosol)
   Genes: WP_075628440.1 or WP_075629102.1

66. Enoyl-[acyl-carrier-protein] reductase (NADPH) (n-C12:1), EC 1.3.1.10
   H+ + NADPH + Trans-3-cis-5-dodecenoyl-[acyl-carrier protein] → Cis-dodec-5-enoyl-[acyl-carrier protein] (n-C12:1) + NADP+  (cytosol)
   Genes: WP_075628440.1 or WP_075629102.1

67. Enoyl-[acyl-carrier-protein] reductase (NADPH) (n-C8:0), EC 2.3.1.86
   H+ + NADPH + Trans-Oct-2-enoyl-[acyl-carrier protein] → NADP+ + Octanoyl-ACP (n-C8:0ACP)  (cytosol)
   Genes: WP_075628440.1 or WP_075629102.1

68. Enoyl-[acyl-carrier-protein] reductase (NADPH) (n-C6:0), EC 2.3.1.86
   H+ + NADPH + Trans-Hex-2-enoyl-[acyl-carrier protein] → Hexanoyl-ACP (n-C6:0ACP) + NADP+  (cytosol)
   Genes: WP_075628440.1 or WP_075629102.1

69. Enoyl-[acyl-carrier-protein] reductase (NADPH) (n-C4:0), EC 2.3.1.86
   But-2-enoyl-[acyl-carrier protein] + H+ + NADPH → Butyryl-ACP (n-C4:0ACP) + NADP+  (cytosol)
   Genes: WP_075628440.1 or WP_075629102.1

70. D-alanine-D-alanine ligase (reversible), EC 6.3.2.4
   2 D-Alanine + ATP ⇌ ADP + D-Alanyl-D-alanine + H+ + Phosphate  (cytosol)
   Genes: WP_075626695.1

71. UDP-N-acetylmuramoyl-L-alanyl-D-glutamyl-meso-2,6-diaminopimeloyl-D-alanyl-D-alanine synthetase, EC 6.3.2.10
   D-Alanyl-D-alanine + ATP + UDP-N-acetylmuramoyl-L-alanyl-D-gamma-glutamyl-meso-2,6-diaminopimelate → ADP + H+ + Phosphate + UDP-N-acetylmuramoyl-L-alanyl-D-glutamyl-meso-2,6-diaminopimeloyl-D-alanyl-D-alanine  (cytosol)
   Genes: WP_075626686.1

72. Phospho-N-acetylmuramoyl-pentapeptide-transferase (meso-2,6-diaminopimelate), EC 2.7.8.13
   Undecaprenyl phosphate + UDP-N-acetylmuramoyl-L-alanyl-D-glutamyl-meso-2,6-diaminopimeloyl-D-alanyl-D-alanine → Undecaprenyl-diphospho-N-acetylmuramoyl-L-alanyl-D-glutamyl-meso-2,6-diaminopimeloyl-D-alanyl-D-alanine + UMP  (cytosol)
   Genes: WP_075626687.1

73. UDP-N-acetylglucosamine-N-acetylmuramyl-(pentapeptide)pyrophosphoryl-undecaprenol N-acetylglucosamine transferase, EC 2.4.1.227
   UDP-N-acetyl-D-glucosamine + Undecaprenyl-diphospho-N-acetylmuramoyl-L-alanyl-D-glutamyl-meso-2,6-diaminopimeloyl-D-alanyl-D-alanine → H+ + Undecaprenyl-diphospho-N-acetylmuramoyl-(N-acetylglucosamine)-L-ala-D-glu-meso-2,6-diaminopimeloyl-D-ala-D-ala + UDP  (cytosol)
   Genes: WP_075626690.1

74. Ethanolamine ammonia-lyase, EC 4.3.1.7
   Ethanolamine → Acetaldehyde + Ammonium  (cytosol)
   Genes: WP_075629659.1 and WP_075629660.1

75. Fatty-acid-CoA ligase (decanoate transport via vectoral Co-A coupling)
   ATP [cytosol] + CoA [cytosol] + Decanoate (n-C10:0) [periplasm] + H+ [periplasm] → AMP [cytosol] + Decanoyl-CoA (n-C10:0CoA) [cytosol] + H+ [cytosol] + Diphosphate [cytosol]
   Genes: WP_075625942.1 or WP_075628783.1 or WP_075629535.1

76. Fatty-acid-CoA thioesterase (decanoate), EC 3.1.2.2
   Decanoyl-CoA (n-C10:0CoA) + H2O → CoA + Decanoate (n-C10:0) + H+  (cytosol)
   Genes: WP_075627207.1

77. Fatty-acid-CoA ligase (dodecanoate transport via vectoral Co-A coupling)
   ATP [cytosol] + CoA [cytosol] + Dodecanoate (n-C12:0) [periplasm] + H+ [periplasm] → AMP [cytosol] + Dodecanoyl-CoA (n-C12:0CoA) [cytosol] + H+ [cytosol] + Diphosphate [cytosol]
   Genes: WP_075625942.1 or WP_075628783.1 or WP_075629535.1

78. Fatty-acid-CoA thioesterase (dodecanoate), EC 3.1.2.2
   Dodecanoyl-CoA (n-C12:0CoA) + H2O → CoA + Dodecanoate (n-C12:0) + H+  (cytosol)
   Genes: WP_075627207.1

79. Fatty-acid-CoA ligase (tetradecanoate transport via vectoral Co-A coupling)
   ATP [cytosol] + CoA [cytosol] + H+ [periplasm] + Tetradecanoate (n-C14:0) [periplasm] → AMP [cytosol] + H+ [cytosol] + Diphosphate [cytosol] + Tetradecanoyl-CoA (n-C14:0CoA) [cytosol]
   Genes: WP_075625942.1 or WP_075628783.1 or WP_075629535.1

80. Fatty-acid-CoA thioesterase (tetradecanoate), EC 3.1.2.2
   H2O + Tetradecanoyl-CoA (n-C14:0CoA) → CoA + H+ + Tetradecanoate (n-C14:0)  (cytosol)
   Genes: WP_075626492.1 or WP_075627207.1

81. Fatty-acid-CoA ligase (tetradecenoate transport via vectoral Co-A coupling)
   ATP [cytosol] + CoA [cytosol] + H+ [periplasm] + Tetradecenoate (n-C14:1) [periplasm] → AMP [cytosol] + H+ [cytosol] + Diphosphate [cytosol] + Tetradecenoyl-CoA (n-C14:1CoA) [cytosol]
   Genes: WP_075628783.1 or WP_075629535.1

82. Fatty-acid-CoA thioesterase (tetradecenoate)
   H2O + Tetradecenoyl-CoA (n-C14:1CoA) → CoA + H+ + Tetradecenoate (n-C14:1)  (cytosol)
   Genes: WP_075627207.1

83. Fatty-acid-CoA ligase (hexadecanoate transport via vectoral Co-A coupling)
   ATP [cytosol] + CoA [cytosol] + H+ [periplasm] + Hexadecanoate (n-C16:0) [periplasm] → AMP [cytosol] + H+ [cytosol] + Palmitoyl-CoA (n-C16:0CoA) [cytosol] + Diphosphate [cytosol]
   Genes: WP_075625942.1 or WP_075628783.1 or WP_075629535.1

84. Fatty-acid-CoA thioesterase (hexadecanoate), EC 3.1.2.22
   H2O + Palmitoyl-CoA (n-C16:0CoA) → CoA + H+ + Hexadecanoate (n-C16:0)  (cytosol)
   Genes: WP_075626492.1 or WP_075627207.1

85. Fatty-acid-CoA ligase (hexadecenoate transport via vectoral Co-A coupling)
   ATP [cytosol] + CoA [cytosol] + H+ [periplasm] + Hexadecenoate (n-C16:1) [periplasm] → AMP [cytosol] + H+ [cytosol] + Hexadecenoyl-CoA (n-C16:1CoA) [cytosol] + Diphosphate [cytosol]
   Genes: WP_075628783.1 or WP_075629535.1

86. Fatty-acid-CoA thioesterase (hexadecenoate)
   H2O + Hexadecenoyl-CoA (n-C16:1CoA) → CoA + H+ + Hexadecenoate (n-C16:1)  (cytosol)
   Genes: WP_075626492.1 or WP_075627207.1

87. Fatty-acid-CoA ligase (octadecanoate transport via vectoral Co-A coupling)
   ATP [cytosol] + CoA [cytosol] + H+ [periplasm] + Octadecanoate (n-C18:0) [periplasm] → AMP [cytosol] + H+ [cytosol] + Diphosphate [cytosol] + Stearoyl-CoA (n-C18:0CoA) [cytosol]
   Genes: WP_075628783.1 or WP_075629535.1

88. Fatty-acid-CoA thioesterase (octadecanoate), EC 3.1.2.2
   H2O + Stearoyl-CoA (n-C18:0CoA) → CoA + H+ + Octadecanoate (n-C18:0)  (cytosol)
   Genes: WP_075627207.1

89. Fatty-acid-CoA ligase (octadecenoate transport via vectoral Co-A coupling)
   ATP [cytosol] + CoA [cytosol] + H+ [periplasm] + Octadecenoate (n-C18:1) [periplasm] → AMP [cytosol] + H+ [cytosol] + Octadecenoyl-CoA (n-C18:1CoA) [cytosol] + Diphosphate [cytosol]
   Genes: WP_075628783.1 or WP_075629535.1

90. Fatty-acid-CoA thioesterase (octadecenoate)
   H2O + Octadecenoyl-CoA (n-C18:1CoA) → CoA + H+ + Octadecenoate (n-C18:1)  (cytosol)
   Genes: WP_075627207.1

91. Fatty-acid-CoA ligase (hexanoate transport via vectoral Co-A coupling)
   ATP [cytosol] + CoA [cytosol] + H+ [periplasm] + Hexanoate (n-C6:0) [periplasm] → AMP [cytosol] + H+ [cytosol] + Hexanoyl-CoA (n-C6:0CoA) [cytosol] + Diphosphate [cytosol]
   Genes: WP_075625942.1 or WP_075628783.1 or WP_075629535.1

92. Fatty-acid-CoA thioesterase (hexanoate)
   H2O + Hexanoyl-CoA (n-C6:0CoA) → CoA + H+ + Hexanoate (n-C6:0)  (cytosol)
   Genes: WP_075627207.1

93. Fatty-acid-CoA ligase (octanoate transport via vectoral Co-A coupling)
   ATP [cytosol] + CoA [cytosol] + H+ [periplasm] + Octanoate (n-C8:0) [periplasm] → AMP [cytosol] + H+ [cytosol] + Octanoyl-CoA (n-C8:0CoA) [cytosol] + Diphosphate [cytosol]
   Genes: WP_075625942.1 or WP_075628783.1 or WP_075629535.1

94. Fatty-acid-CoA thioesterase (octanoate)
   H2O + Octanoyl-CoA (n-C8:0CoA) → CoA + H+ + Octanoate (n-C8:0)  (cytosol)
   Genes: WP_075627207.1

95. Glucosamine-1-phosphate N-acetyltransferase, EC 2.3.1.157
   Acetyl-CoA + D-Glucosamine 1-phosphate → N-Acetyl-D-glucosamine 1-phosphate + CoA + H+  (cytosol)
   Genes: WP_075625377.1 or WP_075627587.1

96. UDP-N-acetylglucosamine diphosphorylase, EC 2.7.7.23
   N-Acetyl-D-glucosamine 1-phosphate + H+ + UTP → Diphosphate + UDP-N-acetyl-D-glucosamine  (cytosol)
   Genes: WP_075625377.1 or WP_075627587.1

97. UDP-N-acetylglucosamine 1-carboxyvinyltransferase, EC 2.5.1.7
   Phosphoenolpyruvate + UDP-N-acetyl-D-glucosamine → Phosphate + UDP-N-acetyl-3-O-(1-carboxyvinyl)-D-glucosamine  (cytosol)
   Genes: WP_075629439.1

98. UDP-N-acetylenolpyruvoylglucosamine reductase, EC 1.3.1.98
   H+ + NADPH + UDP-N-acetyl-3-O-(1-carboxyvinyl)-D-glucosamine → NADP+ + UDP-N-acetylmuramate  (cytosol)
   Genes: WP_075626692.1

99. UDP-N-acetylmuramoyl-L-alanine synthetase, EC 6.3.2.8
   L-Alanine + ATP + UDP-N-acetylmuramate → ADP + H+ + Phosphate + UDP-N-acetylmuramoyl-L-alanine  (cytosol)
   Genes: WP_075626691.1

100. UDP-N-acetylmuramoyl-L-alanyl-D-glutamate synthetase, EC 6.3.2.9
   ATP + D-Glutamate + UDP-N-acetylmuramoyl-L-alanine → ADP + H+ + Phosphate + UDP-N-acetylmuramoyl-L-alanyl-D-glutamate  (cytosol)
   Genes: WP_075626688.1

101. UDP-N-acetylmuramoyl-L-alanyl-D-glutamyl-meso-2,6-diaminopimelate synthetase, EC 6.3.2.13
   Meso-2,6-Diaminoheptanedioate + ATP + UDP-N-acetylmuramoyl-L-alanyl-D-glutamate → ADP + H+ + Phosphate + UDP-N-acetylmuramoyl-L-alanyl-D-gamma-glutamyl-meso-2,6-diaminopimelate  (cytosol)
   Genes: WP_075626685.1

102. Alpha-D-glucose cytidylyltransferase, EC 2.7.7.33
   CTP + D-Glucose 1-phosphate + H+ ⇌ Diphosphate + CDP-glucose  (cytosol)
   Genes: WP_075629466.1

103. CDP glucose 4 6 dehydratase, EC 4.2.1.45
   CDP-glucose → H2O + CDP-4-dehydro-6-deoxy-D-glucose  (cytosol)

104. CDP 4 dehydro 6 deoxyglucose reductase
   H+ + NADH + CDP-4-dehydro-6-deoxy-D-glucose → H2O + NAD+ + CDP-4-dehydro-3-6-dideoxy-D-glucose  (cytosol)

105. CDP abequose synthase
   H+ + NADH + CDP-4-dehydro-3-6-dideoxy-D-glucose → NAD+ + CDP-abequose  (cytosol)

106. Abequosyl transferase
   CDP-abequose + Undecaprenyl diphosphate galactose-rhamnose-mannose → CDP + H+ + Undecaprenyl diphosphate galactose-rhamnose-mannose-abequose  (cytosol)

107. O-antigen Acetyl-Transferase
   Acetyl-CoA + Undecaprenyl diphosphate galactose-rhamnose-mannose-abequose → CoA + Undecaprenyl diphosphate galactose-rhamnose-mannose-abequose-acetyl  (cytosol)

108. Glucose-1-phosphate thymidylyltransferase, EC 2.7.7.24
   DTTP + D-Glucose 1-phosphate + H+ → DTDPglucose + Diphosphate  (cytosol)
   Genes: WP_075627221.1 or WP_075629466.1

109. DTDPglucose 4,6-dehydratase, EC 4.2.1.46
   DTDPglucose → DTDP-4-dehydro-6-deoxy-D-glucose + H2O  (cytosol)
   Genes: WP_075625843.1 or WP_075626664.1 or WP_075627219.1 or WP_075629465.1

110. DTDP-4-dehydrorhamnose 3,5-epimerase, EC 5.1.3.13
   DTDP-4-dehydro-6-deoxy-D-glucose → DTDP-4-dehydro-6-deoxy-L-mannose  (cytosol)
   Genes: WP_075627218.1

111. DTDP-4-dehydrorhamnose reductase, EC 1.1.1.133
   DTDP-4-dehydro-6-deoxy-L-mannose + H+ + NADPH → DTDP-L-rhamnose + NADP+  (cytosol)
   Genes: WP_075627220.1

112. Rhamnosyl transferase
   DTDP-L-rhamnose + Undecaprenyl diphosphate galactose → DTDP + H+ + Undecaprenyl diphosphate galactose-rhamnose  (cytosol)

113. Mannosyl transferase
   GDP-D-mannose + Undecaprenyl diphosphate galactose-rhamnose → GDP + H+ + Undecaprenyl diphosphate galactose-rhamnose-mannose  (cytosol)

114. UTP-glucose-1-phosphate uridylyltransferase (irreversible), EC 2.7.7.9
   D-Glucose 1-phosphate + H+ + UTP → Diphosphate + UDPglucose  (cytosol)
   Genes: WP_075625377.1 or WP_075626941.1

115. UDPglucose 6-dehydrogenase, EC 1.1.1.22
   H2O + 2 NAD+ + UDPglucose → 3 H+ + 2 NADH + UDP-D-glucuronate  (cytosol)
   Genes: WP_075628368.1 or WP_083639206.1

116. Glutamine-fructose-6-phosphate transaminase, EC 2.6.1.16
   D-Fructose 6-phosphate + L-Glutamine → D-Glucosamine 6-phosphate + L-Glutamate  (cytosol)
   Genes: WP_075625772.1 or WP_075626802.1 or WP_075627588.1

117. Phosphoglucosamine mutase, EC 5.4.2.10
   D-Glucosamine 1-phosphate ⇌ D-Glucosamine 6-phosphate  (cytosol)
   Genes: WP_075627008.1

118. Glutamate racemase, EC 5.1.1.3
   D-Glutamate ⇌ L-Glutamate  (cytosol)
   Genes: WP_075627697.1

119. Myo-inositol 1-phosphatase, EC 3.1.3.25
   H2O + 1D-myo-Inositol 1-phosphate → Myo-Inositol + Phosphate  (cytosol)
   Genes: WP_075626932.1 or WP_075626946.1 or WP_075628710.1 or WP_075629244.1

120. Undecaprenyl-diphosphatase
   H2O + Undecaprenyl diphosphate → H+ + Phosphate + Undecaprenyl phosphate  (cytosol)
   Genes: WP_075628510.1

121. Undecaprenol-phosphate galactosephosphotransferase
   2 H+ + Undecaprenyl phosphate + UDPgalactose → UMP + Undecaprenyl diphosphate galactose  (cytosol)

122. GDP-mannose phyrophosphatase, EC 3.6.1.21
   GDP-D-mannose + H2O → GMP + 2 H+ + D-Mannose 1-phosphate  (cytosol)
   Genes: WP_075628943.1

123. Mannose-1-phosphate guanylyltransferase (GDP), EC 2.7.7.22
   GDP + H+ + D-Mannose 1-phosphate → GDP-D-mannose + Phosphate  (cytosol)
   Genes: WP_083639412.1 or WP_092742973.1